One subsystem of AGORA2 Parasutterella excrementihominis YIT 11859, a genome-scale metabolic model of Parasutterella excrementihominis YIT 11859, version 2.01: 22 reactions and 14 genes.
Reactions are grouped by the subsystem they have in other AGORA2 strains.

1. dihydroxy-acid dehydratase (2,3-dihydroxy-3-methylbutanoate), EC 4.2.1.9
   (R)-2,3-Dihydroxy-3-methylbutanoate -> 3-methyl-2-oxobutanoate + H2O  (cytoplasm)
   Genes: 762966.3.1267.peg

2. 3-methyl-2-oxobutanoate synthase, EC 2.3.3.13, 4.1.3.12
   3-Carboxy-3-hydroxy-4-methylpentanoate + CoA + H+ <-> 3-methyl-2-oxobutanoate + Acetyl-CoA + H2O  (cytoplasm)
   Genes: 762966.3.1953.peg

3. Valine Transaminase, EC 2.6.1.42, 2.6.1.6
   2-Oxoglutarate + L-valine <-> 3-methyl-2-oxobutanoate + L-glutamate  (cytoplasm)
   Genes: 762966.3.2256_18.peg

4. Isoleucine Transaminase, EC 2.6.1.42
   2-Oxoglutarate + L-isoleucine <-> 3-methyl-2-oxopentanoate + L-glutamate  (cytoplasm)
   Genes: 762966.3.2256_18.peg

5. 2-oxoisovalerate dehydrogenase (acylating; 3-methyl-2-oxopentanoate), EC 1.2.1.25
   3-methyl-2-oxopentanoate + CoA + NAD+ -> 2-methylbutanoyl-CoA(4-) + CO2 + NADH  (cytoplasm)

6. Leucine Transaminase, EC 2.6.1.42, 2.6.1.6, 2.6.1.67
   2-Oxoglutarate + L-leucine <-> 4-methyl-2-oxopentanoate + L-glutamate  (cytoplasm)
   Genes: 762966.3.2256_18.peg

7. 2-oxoisovalerate dehydrogenase (acylating; 4-methyl-2-oxopentaoate), EC 1.2.1.25
   4-methyl-2-oxopentanoate + CoA + NAD+ <-> CO2 + Isovaleryl-CoA + NADH  (cytoplasm)

8. (2R,3S)-3-methylmalate:NAD+ oxidoreductase
   D-erythro-3-Methylmalate + NAD+ -> 2-Oxobutanoate + CO2 + NADH  (cytoplasm)
   Genes: 762966.3.2036.peg

9. (S)-2-Aceto-2-hydroxybutanoate pyruvate-lyase (carboxylating), EC 2.2.1.6
   2-Oxobutanoate + Hydroxy ethyl Thiamin diphosphate <-> (S)-2-Aceto-2-hydroxybutanoate + Thiamine diphosphate  (cytoplasm)
   Genes: 762966.3.38_7.peg or 762966.3.39_6.peg

10. (S)-2-Aceto-2-hydroxybutanoate isomerase, EC 1.1.1.86, 5.4.99.3
   (S)-2-Aceto-2-hydroxybutanoate <-> (R)-3-Hydroxy-3-methyl-2-oxopentanoate  (cytoplasm)
   Genes: g.3277.peg.1484 or g.3277.peg.1484

11. (R)-2,3-Dihydroxy-3-methylpentanoate:NADP+ oxidoreductase, EC 1.1.1.86
   (R)-2,3-Dihydroxy-3-methylpentanoate + NADP+ <-> (R)-3-Hydroxy-3-methyl-2-oxopentanoate + H+ + NADPH  (cytoplasm)
   Genes: g.3277.peg.1484 or g.3277.peg.1484

12. ketol-acid reductoisomerase (2-Acetolactate), EC 1.1.1.86
   (S)-2-Aceto-2-hydroxybutanoate + H+ + NADPH <-> (R)-2,3-Dihydroxy-3-methylpentanoate + NADP+  (cytoplasm)
   Genes: 762966.3.37.peg

13. Dihydroxy-acid dehydratase (2,3-dihydroxy-3-methylpentanoate), EC 4.2.1.9
   (R)-2,3-Dihydroxy-3-methylpentanoate -> 3-methyl-2-oxopentanoate + H2O  (cytoplasm)
   Genes: 762966.3.1267.peg

14. pyruvatethiamin diphosphate acetaldehydetransferase, EC 2.2.1.6
   H+ + Pyruvate + Thiamine diphosphate -> CO2 + Hydroxy ethyl Thiamin diphosphate  (cytoplasm)
   Genes: 762966.3.peg.38 or 762966.3.peg.39

15. 2-Acetolactate pyruvate-lyase (carboxylating), EC 2.2.1.6
   (S)-2-Acetolactate + Thiamine diphosphate <-> Hydroxy ethyl Thiamin diphosphate + Pyruvate  (cytoplasm)
   Genes: 762966.3.38_7.peg or 762966.3.39_6.peg

16. 3-isopropylmalate dehydrogenase (EC 1.1.1.85)
   3-Carboxy-2-hydroxy-4-methylpentanoate + NAD+ <-> 3-Carboxy-4-methyl-2-oxopentanoate + H+ + NADH  (cytoplasm)
   Genes: 762966.3.2036.peg

17. 2-Oxo-4-methyl-3-carboxypentanoate decarboxylation, EC 1.1.1.85
   3-Carboxy-4-methyl-2-oxopentanoate + H+ -> 4-methyl-2-oxopentanoate + CO2  (cytoplasm)

18. 3-isopropylmalate dehydratase, EC 4.2.1.33
   3-Carboxy-2-hydroxy-4-methylpentanoate <-> 2-Isopropylmaleate + H2O  (cytoplasm)
   Genes: 762966.3.1284_16.peg or 762966.3.1285_15.peg or 762966.3.2037_16.peg or 762966.3.2038_15.peg

19. 2-isopropylmalate hydratase, EC 4.2.1.33
   2-Isopropylmaleate + H2O <-> 3-Carboxy-3-hydroxy-4-methylpentanoate  (cytoplasm)
   Genes: 762966.3.1284_16.peg or 762966.3.1285_15.peg or 762966.3.2037_16.peg or 762966.3.2038_15.peg

20. ketol-acid reductoisomerase (2,3-dihydroxy-3-methylbutanoate), EC 1.1.1.86
   (R)-2,3-Dihydroxy-3-methylbutanoate + NADP+ <-> (S)-2-Acetolactate + H+ + NADPH  (cytoplasm)
   Genes: 762966.3.37.peg

21. (S)-2-Acetolactate isomerase, EC 5.4.99.3, 1.1.1.86
   (S)-2-Acetolactate <-> 2-Oxo-3-hydroxyisovalerate  (cytoplasm)
   Genes: 762966.3.37.peg

22. ketol-acid reductoisomerase (2,3-dihydroxy-3-methylbutanoate), EC 1.1.1.86
   (R)-2,3-Dihydroxy-3-methylbutanoate + NADP+ <-> 2-Oxo-3-hydroxyisovalerate + H+ + NADPH  (cytoplasm)
   Genes: 762966.3.37.peg

Genes: g.3277.peg.1484, 762966.3.1953.peg, 762966.3.38_7.peg, 762966.3.39_6.peg, 762966.3.peg.38, 762966.3.peg.39, 762966.3.37.peg, 762966.3.1267.peg, 762966.3.2256_18.peg, 762966.3.2036.peg, 762966.3.1284_16.peg, 762966.3.1285_15.peg, 762966.3.2037_16.peg, 762966.3.2038_15.peg

Subsystem: Valine, leucine, and isoleucine metabolism